Cobalamin transport and metabolism - Gambusia affinis (western mosquitofish)
KEGG pathway gaf04980
Organism: Gambusia affinis (western mosquitofish) (Eukaryotes > Animals > Fishes > other Teleostei)
Derived from the reference map by orthology, which does not show that the pathway is active here.
Class: Organismal Systems > Digestive system

## Interactions and regulation (reference wiring, genes placed by orthology)
* znf143b binds hcfc1a/hcfc1b.
* znf143b is linked to thap11 (relation type not given).
* hcfc1a/hcfc1b induces expression of mmachc.
* mmab activates Cob(II)alamin by binding.
* Cobamide coenzyme activates mmut.
* Cobamide coenzyme binds mmaa.
* mmaa binds mmut.
* tcn2 binds Cyanocobalamin/Methylcobalamin/Cobamide coenzyme.
* tcn2 dissociates from Cyanocobalamin/Methylcobalamin/Cobamide coenzyme.
* Hydroxocobalamin/Cyanocobalamin/Methylcobalamin activates mmachc by binding.
* Cob(II)alamin binds mmadhca/122839296 [MMADHC].
* Cob(II)alamin activates mmadhca/122839296 [MMADHC] by binding.
* mmadhca/122839296 [MMADHC] changes state to Cob(II)alamin.
* [Methionine synthase]-cob(II)alamin activates mtrr by binding.

## Genes
* mtr (122823148): methionine synthase [K00548; EC 2.1.1.13]
* mtrr (122823890): methionine synthase reductase isoform X1 [K00597; EC 1.16.1.8]
* mmab (122828178): corrinoid adenosyltransferase [K00798; EC 2.5.1.17]
* mmut (122825237): methylmalonyl-CoA mutase, mitochondrial [K01847; EC 5.4.99.2]
* abcd4 (122825185): ATP-binding cassette sub-family D member 4 isoform X1 [K05678; EC 7.6.2.8]
* mmaa (122829811): GTPase [K07588; EC 3.6.5.-]
* prdx2 (122829227): peroxiredoxin-2 [K13279; EC 1.11.1.24]
* prdx1 (122841586): peroxiredoxin-1 [K13279; EC 1.11.1.24]
* lmbrd1 (122842475): lysosomal cobalamin transport escort protein LMBD1 isoform X1 [K14617]
* mmachc (122838399): cyanocobalamin reductase / alkylcobalamin dealkylase isoform X1 [K14618; EC 1.16.1.6, 2.5.1.151]
* tcn2 (122828323): transcobalamin-2 [K14619]
* hcfc1a (122833873): host cell factor 1a isoform X1 [K14966]
* hcfc1b (122839951): host cell factor 1b [K14966]
* znf143b (122835687): zinc finger protein 143/76 [K20828]
* thap11 (122843337): THAP domain-containing protein 11 [K23211]
* mmadhca (122827239): cobalamin trafficking protein CblD [K26006]
* 122839296: cobalamin trafficking protein CblD [K26006]
